Pathway: Diabetic cardiomyopathy - Loxodonta africana (African savanna elephant)
KEGG pathway lav05415
Organism: Loxodonta africana (African savanna elephant) (Eukaryotes > Animals > Mammals > Proboscidea)
The steps and any description are KEGG's general ones. This genome's genes are matched to them by orthology.
Class: Human Diseases > Cardiovascular disease

Interactions and regulation (reference wiring, genes placed by orthology):
- Key: -> activation, -| inhibition, => induced expression, =| repressed expression, --- binding, -+- dissociation, ..> indirect effect, -/- lost interaction, ... state change.
- UDP-N-acetyl-alpha-D-glucosamine -> CAMK2G group (CAMK2G, CAMK2B, CAMK2D, CAMK2A); PLN
- UDP-N-acetyl-alpha-D-glucosamine -| SP1
- CAMK2G group -> 100676989 [RYR2]
- SP1 -> ATP2A2/ATP2A3/ATP2A1 (indirect effect)
- PRKCB -> NFKB1/RELA (indirect effect)
- NFKB1/RELA => MMP2/MMP9; COL1A2/COL1A1/COL3A1; TGFB1/TGFB2/TGFB3
- NFKB1/RELA -> AGT; REN; 100676374 [CMA1] (indirect effect)
- [Protein]-N(epsilon)-(carboxymethyl)lysine/[Protein]-N(epsilon)-(carboxyethyl)lysine/[Protein]-pyrraline -> NFKB1/RELA (indirect effect)
- [Protein]-N(epsilon)-(carboxymethyl)lysine/[Protein]-N(epsilon)-(carboxyethyl)lysine/[Protein]-pyrraline -> AGER
- AGER -> MAPK13/MAPK12/MAPK14; the complex of CYBB + 100666572 [CYBA] + NCF1 + NCF2 + RAC1/RAC2 + NCF4; NFKB1/RELA; MAPK9/MAPK10/MAPK8 (indirect effect)
- REN -> Angiotensin I
- Hydrogen peroxide/Superoxide -> NFKB1/RELA (indirect effect)
- 100676374 [CMA1] -> Angiotensin II
- AGTR1 -> the complex of CYBB + 100666572 [CYBA] + NCF1 + NCF2 + RAC1/RAC2 + NCF4 (indirect effect)
- Fatty acid -> PPARA
- PPARA => CPT1B; PDK2/PDK3/PDK4; CD36
- INS -> INSR
- INSR -> IRS1 (phosphorylation)
- IRS1 -/- PIK3CA group (PIK3CA, PIK3CB, PIK3CD, PIK3R1, PIK3R2, PIK3R3)
- PIK3CA group -/- Phosphatidylinositol-3,4,5-trisphosphate
- Phosphatidylinositol-3,4,5-trisphosphate -> AKT3/AKT1/AKT2
- AKT3/AKT1/AKT2 -> MTOR (indirect effect)
- AKT3/AKT1/AKT2 -> TBC1D4 (phosphorylation)
- AKT3/AKT1/AKT2 -/- GSK3B
- GSK3B -| GYS2/GYS1 (phosphorylation)
- GYS2/GYS1 -> Starch
- PTEN -| Phosphatidylinositol-3,4,5-trisphosphate (dephosphorylation)
- N-Acylsphingosine -> PRKCA/PRKCD; PTPA; PPP1CB/PPP1CC/PPP1CA; CTSD; PRKCZ
- PRKCA/PRKCD -| IRS1 (phosphorylation)
- PDK2/PDK3/PDK4 -| PDHA2/PDHA1/PDHB
- Hydrogen peroxide -> VDAC1 group (VDAC1, VDAC2, VDAC3, SLC25A6, SLC25A4, SLC25A5, SLC25A31, PPIF)
- Hydrogen peroxide/Superoxide -> PRKCA/PRKCB/PRKCG (indirect effect)
- PRKCA/PRKCB/PRKCG -| NOS3 (indirect effect)
- NOS3 -> Nitric oxide
- UDP-N-acetyl-alpha-D-glucosamine -| NOS3
- PARP1 -| GAPDH/104845884 [GAPDH]/104846724 [GAPDH]
- TGFB1/TGFB2/TGFB3 -> TGFBR1/TGFBR2
- TGFBR1/TGFBR2 -> SMAD2
- SMAD2 => TGFB1/TGFB2/TGFB3; COL1A2/COL1A1/COL3A1; MMP2/MMP9
- 100661555 [ACE]/100667696 [ACE] -> Angiotensin II
- Angiotensin II -> AGTR1
- AGTR1 -> PLCB3 group (PLCB3, PLCB2, PLCB4, PLCB1) (indirect effect)
- D-Glucose -> PRKCB (indirect effect)
- PRKCB -> TGFB1/TGFB2/TGFB3; COL1A2/COL1A1/COL3A1; MMP2/MMP9 (indirect effect)
- Diacylglycerol -> PLCB3 group; PRKCB
- D-Glucose -| G6PD (indirect effect)
- G6PD -/- NADPH
- GSR -/- Glutathione

Genes:
- G6PD (100661777): glucose-6-phosphate 1-dehydrogenase isoform X2 [K00036; EC 1.1.1.49, 1.1.1.363]
- GAPDH (100141375): glyceraldehyde-3-phosphate dehydrogenase [K00134; EC 1.2.1.12]
- 104845884: glyceraldehyde-3-phosphate dehydrogenase-like [K00134; EC 1.2.1.12]
- 104846724: glyceraldehyde-3-phosphate dehydrogenase-like [K00134; EC 1.2.1.12]
- PDHA2 (100653931): pyruvate dehydrogenase E1 component subunit alpha, testis-specific form, mitochondrial isoform X1 [K00161; EC 1.2.4.1]
- PDHA1 (100660992): LOW QUALITY PROTEIN: pyruvate dehydrogenase E1 component subunit alpha, somatic form, mitochondrial [K00161; EC 1.2.4.1]
- PDHB (100654022): pyruvate dehydrogenase E1 component subunit beta, mitochondrial [K00162; EC 1.2.4.1]
- SDHA (100141371): succinate dehydrogenase [ubiquinone] flavoprotein subunit, mitochondrial [K00234; EC 1.3.5.1]
- SDHB (100141376): succinate dehydrogenase [ubiquinone] iron-sulfur subunit, mitochondrial [K00235; EC 1.3.5.1]
- SDHC (100672637): succinate dehydrogenase cytochrome b560 subunit, mitochondrial [K00236]
- 100655924: succinate dehydrogenase (ubiquinone) membrane anchor subunit [K00237]
- SDHD (100668090): succinate dehydrogenase [ubiquinone] cytochrome b small subunit, mitochondrial [K00237]
- GSR (100676514): glutathione reductase (NADPH) [K00383; EC 1.8.1.7]
- 100667241: ubiquinol-cytochrome c reductase iron-sulfur subunit [K00411; EC 7.1.1.8]
- CYTB (808783): cytochrome b [K00412]
- 100666414: ubiquinol-cytochrome c reductase cytochrome c1 subunit [K00413]
- 100674803: ubiquinol-cytochrome c reductase core subunit 1 [K00414]
- 100668947: ubiquinol-cytochrome c reductase core subunit 2 [K00415]
- 100676911: ubiquinol-cytochrome c reductase subunit 6 [K00416]
- 100669937: ubiquinol-cytochrome c reductase subunit 7 [K00417]
- 100662438: ubiquinol-cytochrome c reductase subunit 8 [K00418]
- 100659857: ubiquinol-cytochrome c reductase subunit 9 [K00419]
- 100666038: ubiquinol-cytochrome c reductase subunit 10 [K00420]
- GYS2 (100658178): glycogen [starch] synthase, liver isoform X1 [K00693; EC 2.4.1.11]
- GYS1 (100659799): glycogen [starch] synthase, muscle isoform X1 [K00693; EC 2.4.1.11]
- GFPT1 (100672633): glutamine---fructose-6-phosphate transaminase (isomerizing) [K00820; EC 2.6.1.16]
- GFPT2 (100676756): glutamine---fructose-6-phosphate transaminase (isomerizing) [K00820; EC 2.6.1.16]
- PDK2 (100670251): pyruvate dehydrogenase (acetyl-transferring) kinase isozyme 2, mitochondrial [K00898; EC 2.7.11.2]
- PDK3 (100671485): pyruvate dehydrogenase kinase, isozyme 3 isoform X2 [K00898; EC 2.7.11.2]
- PDK4 (100674220): pyruvate dehydrogenase kinase, isozyme 4 isoform X1 [K00898; EC 2.7.11.2]
- PIK3CA (100657948): phosphatidylinositol 4,5-bisphosphate 3-kinase catalytic subunit alpha isoform [K00922; EC 2.7.1.153]
- PIK3CB (100658340): phosphatidylinositol 4,5-bisphosphate 3-kinase catalytic subunit beta isoform isoform X1 [K00922; EC 2.7.1.153]
- PIK3CD (100666266): phosphatidylinositol 4,5-bisphosphate 3-kinase catalytic subunit delta isoform [K00922; EC 2.7.1.153]
- PTEN (100660561): phosphatidylinositol 3,4,5-trisphosphate 3-phosphatase and dual-specificity protein phosphatase PTEN isoform X1 [K01110; EC 3.1.3.16, 3.1.3.48, 3.1.3.67]
- 100661555: LOW QUALITY PROTEIN: angiotensin-converting enzyme-like protein Ace3 [K01283; EC 3.4.15.1]
- 100667696: angiotensin-converting enzyme isoform X1 [K01283; EC 3.4.15.1]
- 100676374: chymase [K01329; EC 3.4.21.39]
- CTSD (100663561): cathepsin D [K01379; EC 3.4.23.5]
- REN (100653930): renin [K01380; EC 3.4.23.15]
- MMP2 (100659450): 72 kDa type IV collagenase [K01398; EC 3.4.24.24]
- MMP9 (100664260): LOW QUALITY PROTEIN: matrix metalloproteinase-9 [K01403; EC 3.4.24.35]
- ATP6 (808788): ATP synthase F0 subunit 6 [K02126]
- ATP5PB (100675936): ATP synthase F(0) complex subunit B1, mitochondrial isoform X1 [K02127]
- ATP5MC3 (100657700): ATP synthase F(0) complex subunit C3, mitochondrial [K02128]
- ATP5MC2 (100663668): ATP synthase F(0) complex subunit C2, mitochondrial isoform X2 [K02128]
- ATP5MC1 (100675957): ATP synthase F(0) complex subunit C1, mitochondrial [K02128]
- ATP5PF (100657531): ATP synthase-coupling factor 6, mitochondrial [K02131]
- ATP5F1A (100666715): ATP synthase subunit alpha, mitochondrial [K02132]
- ATP5F1B (100673733): ATP synthase subunit beta, mitochondrial [K02133; EC 7.1.2.2]
- ATP5F1D (100676000): ATP synthase subunit delta, mitochondrial [K02134]
- ATP5F1E (100669509): ATP synthase subunit epsilon, mitochondrial [K02135]
- 111748544: F-type H+-transporting ATPase subunit epsilon [K02135]
- 111749757: F-type H+-transporting ATPase subunit epsilon [K02135]
- ATP5F1C (100655730): ATP synthase subunit gamma, mitochondrial isoform X1 [K02136]
- ATP5PO (100670894): ATP synthase subunit O, mitochondrial isoform X1 [K02137]
- ATP5PD (100658039): ATP synthase subunit d, mitochondrial [K02138]
- COX1 (808791): cytochrome c oxidase subunit I [K02256; EC 7.1.1.9]
- COX2 (808790): cytochrome c oxidase subunit II [K02261]
- COX3 (808787): cytochrome c oxidase subunit III [K02262]
- 100655578: cytochrome c oxidase subunit 4 [K02263]
- 100659426: cytochrome c oxidase subunit 4 [K02263]
- 100659010: cytochrome c oxidase subunit 5b [K02265]
- 100663363: cytochrome c oxidase subunit 6a [K02266]
- 100674944: cytochrome c oxidase subunit 6a [K02266]
- 100656914: cytochrome c oxidase subunit 6b [K02267]
- 100676021: cytochrome c oxidase subunit 6b [K02267]
- 100673278: cytochrome c oxidase subunit 6c [K02268]
- 100657307: cytochrome c oxidase subunit 7a [K02270]
- COX7A2L (100659078): cytochrome c oxidase subunit 7a [K02270]
- 100663191: cytochrome c oxidase subunit 7a [K02270]
- 100658215: cytochrome c oxidase subunit 7b [K02271]
- 100666763: cytochrome c oxidase subunit 7b [K02271]
- 111749980: cytochrome c oxidase subunit 7c [K02272]
- 100665257: cytochrome c oxidase subunit 8 [K02273]
- NFKB1 (100662194): nuclear factor NF-kappa-B p105 subunit isoform X1 [K02580]
- PIK3R1 (100653731): phosphatidylinositol 3-kinase regulatory subunit alpha isoform X1 [K02649]
- PIK3R2 (100665045): phosphatidylinositol 3-kinase regulatory subunit beta [K02649]
- PIK3R3 (100675496): phosphatidylinositol 3-kinase regulatory subunit gamma [K02649]
- PRKCA (100665537): protein kinase C alpha type isoform X1 [K02677; EC 2.7.11.13]
- GSK3B (100675105): glycogen synthase kinase-3 beta isoform X2 [K03083; EC 2.7.11.26]
- ND1 (808794): NADH dehydrogenase subunit 1 [K03878; EC 7.1.1.2]
- ND2 (808792): NADH dehydrogenase subunit 2 [K03879; EC 7.1.1.2]
- ND3 (808786): NADH dehydrogenase subunit 3 [K03880; EC 7.1.1.2]
- ND4 (808784): NADH dehydrogenase subunit 4 [K03881; EC 7.1.1.2]
- ND4L (808785): NADH dehydrogenase subunit 4L [K03882; EC 7.1.1.2]
- ND5 (808793): NADH dehydrogenase subunit 5 [K03883; EC 7.1.1.2]
- ND6 (808795): NADH dehydrogenase subunit 6 [K03884; EC 7.1.1.2]
- NDUFS1 (100677530): NADH-ubiquinone oxidoreductase 75 kDa subunit, mitochondrial isoform X1 [K03934; EC 7.1.1.2]
- NDUFS2 (100654713): NADH dehydrogenase [ubiquinone] iron-sulfur protein 2, mitochondrial isoform X1 [K03935; EC 7.1.1.2]
- NDUFS3 (100671569): NADH dehydrogenase [ubiquinone] iron-sulfur protein 3, mitochondrial isoform X1 [K03936; EC 7.1.1.2]
- NDUFS4 (100665872): NADH dehydrogenase [ubiquinone] iron-sulfur protein 4, mitochondrial [K03937]
- NDUFS5 (100669401): NADH dehydrogenase [ubiquinone] iron-sulfur protein 5 [K03938]
- NDUFS6 (100658561): NADH dehydrogenase [ubiquinone] iron-sulfur protein 6, mitochondrial [K03939]
- NDUFS7 (100677129): NADH dehydrogenase [ubiquinone] iron-sulfur protein 7, mitochondrial [K03940; EC 7.1.1.2]
- NDUFS8 (100671885): NADH dehydrogenase [ubiquinone] iron-sulfur protein 8, mitochondrial [K03941; EC 7.1.1.2]
- NDUFV1 (100669323): NADH dehydrogenase [ubiquinone] flavoprotein 1, mitochondrial isoform X1 [K03942; EC 7.1.1.2]
- NDUFV2 (100673749): NADH dehydrogenase [ubiquinone] flavoprotein 2, mitochondrial [K03943; EC 7.1.1.2]
- NDUFV3 (100670560): NADH dehydrogenase [ubiquinone] flavoprotein 3, mitochondrial isoform X1 [K03944]
- NDUFA1 (111751867): NADH dehydrogenase [ubiquinone] 1 alpha subcomplex subunit 1 [K03945]
- NDUFA2 (100654461): NADH dehydrogenase [ubiquinone] 1 alpha subcomplex subunit 2 [K03946]
- NDUFA3 (100661324): NADH dehydrogenase [ubiquinone] 1 alpha subcomplex subunit 3 [K03947]
- 100668904: NADH dehydrogenase (ubiquinone) 1 alpha subcomplex subunit 4 [K03948]
- COXFA4 (100669927): cytochrome c oxidase subunit NDUFA4 [K03948]
- COXFA4L2 (100676572): NADH dehydrogenase [ubiquinone] 1 alpha subcomplex subunit 4-like 2 [K03948]
- NDUFA5 (100661044): NADH dehydrogenase [ubiquinone] 1 alpha subcomplex subunit 5 [K03949]
- NDUFA6 (100654354): NADH dehydrogenase [ubiquinone] 1 alpha subcomplex subunit 6 [K03950]
- NDUFA7 (100663654): NADH dehydrogenase [ubiquinone] 1 alpha subcomplex subunit 7 [K03951]
- NDUFA8 (100675084): NADH dehydrogenase [ubiquinone] 1 alpha subcomplex subunit 8 [K03952]
- NDUFA9 (100669755): NADH dehydrogenase [ubiquinone] 1 alpha subcomplex subunit 9, mitochondrial [K03953]
- NDUFA10 (111752617): LOW QUALITY PROTEIN: NADH dehydrogenase [ubiquinone] 1 alpha subcomplex subunit 10, mitochondrial [K03954]
- NDUFAB1 (100671498): acyl carrier protein, mitochondrial [K03955]
- NDUFA11 (100675610): NADH dehydrogenase [ubiquinone] 1 alpha subcomplex subunit 11 [K03956]
- NDUFB1 (100660762): NADH dehydrogenase [ubiquinone] 1 beta subcomplex subunit 1 [K03957]
- NDUFB2 (100664407): NADH dehydrogenase [ubiquinone] 1 beta subcomplex subunit 2, mitochondrial [K03958]
- NDUFB3 (100661123): NADH dehydrogenase [ubiquinone] 1 beta subcomplex subunit 3 isoform X3 [K03959]
- NDUFB4 (100674815): NADH dehydrogenase [ubiquinone] 1 beta subcomplex subunit 4 [K03960]
- NDUFB5 (100669954): NADH dehydrogenase [ubiquinone] 1 beta subcomplex subunit 5, mitochondrial [K03961]
- NDUFB6 (100661329): LOW QUALITY PROTEIN: NADH dehydrogenase [ubiquinone] 1 beta subcomplex subunit 6 [K03962]
- NDUFB7 (100675297): NADH dehydrogenase [ubiquinone] 1 beta subcomplex subunit 7 [K03963]
- NDUFB8 (100663225): NADH dehydrogenase [ubiquinone] 1 beta subcomplex subunit 8, mitochondrial [K03964]
- NDUFB9 (100659326): NADH dehydrogenase [ubiquinone] 1 beta subcomplex subunit 9 [K03965]
- NDUFB10 (100664859): NADH dehydrogenase [ubiquinone] 1 beta subcomplex subunit 10 [K03966]
- NDUFC1 (100676791): NADH dehydrogenase [ubiquinone] 1 subunit C1, mitochondrial [K03967]
- 104846185: NADH dehydrogenase (ubiquinone) 1 subunit C1 [K03967]
- NDUFC2 (100664015): NADH dehydrogenase [ubiquinone] 1 subunit C2 [K03968]
- AGTR1 (100659079): type-1 angiotensin II receptor [K04166]
- TGFBR2 (100671392): TGF-beta receptor type-2 isoform X2 [K04388; EC 2.7.11.30]
- RAC1 (100664204): ras-related C3 botulinum toxin substrate 1 [K04392]
- MAPK9 (100654943): mitogen-activated protein kinase 9 isoform X1 [K04440; EC 2.7.11.24]
- MAPK10 (100673395): mitogen-activated protein kinase 10 isoform X1 [K04440; EC 2.7.11.24]
- MAPK8 (100674229): mitogen-activated protein kinase 8 isoform X1 [K04440; EC 2.7.11.24]
- MAPK13 (100656926): mitogen-activated protein kinase 13 [K04441; EC 2.7.11.24]
- MAPK12 (100661039): mitogen-activated protein kinase 12 isoform X1 [K04441; EC 2.7.11.24]
- MAPK14 (100673331): mitogen-activated protein kinase 14 isoform X1 [K04441; EC 2.7.11.24]
- AKT3 (100657536): RAC-gamma serine/threonine-protein kinase isoform X2 [K04456; EC 2.7.11.1]
- AKT1 (100660187): RAC-alpha serine/threonine-protein kinase [K04456; EC 2.7.11.1]
- AKT2 (100663184): RAC-beta serine/threonine-protein kinase isoform X1 [K04456; EC 2.7.11.1]
- SMAD2 (100663495): mothers against decapentaplegic homolog 2 isoform X1 [K04500]
- CAMK2G (100653927): calcium/calmodulin-dependent protein kinase type II subunit gamma isoform X1 [K04515; EC 2.7.11.17]
- CAMK2B (100658516): calcium/calmodulin-dependent protein kinase type II subunit beta [K04515; EC 2.7.11.17]
- CAMK2D (100663321): calcium/calmodulin-dependent protein kinase type II subunit delta isoform X2 [K04515; EC 2.7.11.17]
- CAMK2A (104846071): calcium/calmodulin-dependent protein kinase type II subunit alpha [K04515; EC 2.7.11.17]
- INS (100661112): insulin [K04526]
- INSR (100668116): LOW QUALITY PROTEIN: insulin receptor [K04527; EC 2.7.10.1]
- TGFBR1 (100656286): TGF-beta receptor type-1 isoform X1 [K04674; EC 2.7.11.30]
- SP1 (100662543): transcription factor Sp1 [K04684]
- RELA (100654730): transcription factor p65 isoform X2 [K04735]
- 100676989: ryanodine receptor 2 [K04962]
- PLN (100665933): cardiac phospholamban [K05852]
- ATP2A2 (100670753): sarcoplasmic/endoplasmic reticulum calcium ATPase 2 [K05853; EC 7.2.2.10]
- ATP2A3 (100671775): sarcoplasmic/endoplasmic reticulum calcium ATPase 3 isoform X6 [K05853; EC 7.2.2.10]
- ATP2A1 (100676453): sarcoplasmic/endoplasmic reticulum calcium ATPase 1 isoform X2 [K05853; EC 7.2.2.10]
- PLCB3 (100663829): 1-phosphatidylinositol 4,5-bisphosphate phosphodiesterase beta-3 isoform X1 [K05858; EC 3.1.4.11]
- PLCB2 (100668575): LOW QUALITY PROTEIN: 1-phosphatidylinositol 4,5-bisphosphate phosphodiesterase beta-2 [K05858; EC 3.1.4.11]
- PLCB4 (100670617): 1-phosphatidylinositol 4,5-bisphosphate phosphodiesterase beta-4 isoform X3 [K05858; EC 3.1.4.11]
- PLCB1 (100672435): LOW QUALITY PROTEIN: 1-phosphatidylinositol 4,5-bisphosphate phosphodiesterase beta-1 [K05858; EC 3.1.4.11]
- VDAC1 (100663098): voltage-dependent anion-selective channel protein 1 [K05862]
- SLC25A6 (100655324): ADP/ATP translocase 3 [K05863]
- SLC25A4 (100662489): LOW QUALITY PROTEIN: ADP/ATP translocase 1 [K05863]
- SLC25A5 (100664844): ADP/ATP translocase 2 [K05863]
- SLC25A31 (100669563): LOW QUALITY PROTEIN: ADP/ATP translocase 4 [K05863]
- PRKCD (100659245): protein kinase C delta type isoform X2 [K06068; EC 2.7.11.13]
- COL1A2 (100668620): collagen alpha-2(I) chain [K06236]
- COL1A1 (100671297): LOW QUALITY PROTEIN: collagen alpha-1(I) chain [K06236]
- CD36 (100666060): platelet glycoprotein 4 [K06259]
- PPP1CB (100660199): serine/threonine-protein phosphatase PP1-beta catalytic subunit [K06269; EC 3.1.3.16]
- PPP1CC (100671604): serine/threonine-protein phosphatase PP1-gamma catalytic subunit [K06269; EC 3.1.3.16]
- PPP1CA (100673814): LOW QUALITY PROTEIN: serine/threonine-protein phosphatase PP1-alpha catalytic subunit [K06269; EC 3.1.3.16]
- SLC2A4 (100658880): solute carrier family 2, facilitated glucose transporter member 4 [K07191]
- MTOR (100660112): LOW QUALITY PROTEIN: serine/threonine-protein kinase mTOR [K07203; EC 2.7.11.1]
- PPARA (100657770): peroxisome proliferator-activated receptor alpha isoform X1 [K07294]
- SLC2A1 (100677089): solute carrier family 2, facilitated glucose transporter member 1 [K07299]
- RAC2 (100670080): ras-related C3 botulinum toxin substrate 2 [K07860]
- 100666572: cytochrome b-245 light chain [K08009]
- NCF2 (100661062): neutrophil cytosol factor 2 isoform X2 [K08010]
- NCF1 (100673308): LOW QUALITY PROTEIN: neutrophil cytosol factor 1 [K08011]
- NCF4 (100670564): LOW QUALITY PROTEIN: neutrophil cytosol factor 4 [K08012]
- CPT2 (100665512): carnitine O-palmitoyltransferase 2, mitochondrial [K08766; EC 2.3.1.21]
- PPIF (100668630): peptidyl-prolyl cis-trans isomerase F, mitochondrial [K09565; EC 5.2.1.8]
- AGT (100670141): LOW QUALITY PROTEIN: angiotensinogen [K09821]
- NDUFB11 (100659182): NADH dehydrogenase [ubiquinone] 1 beta subcomplex subunit 11, mitochondrial [K11351]
- NDUFA12 (100661505): NADH dehydrogenase [ubiquinone] 1 alpha subcomplex subunit 12 [K11352]
- NDUFA13 (100674818): NADH dehydrogenase [ubiquinone] 1 alpha subcomplex subunit 13 isoform X1 [K11353]
- NOS3 (100668912): LOW QUALITY PROTEIN: nitric oxide synthase, endothelial [K13242; EC 1.14.13.39]
- TGFB1 (100667634): transforming growth factor beta-1 [K13375]
- TGFB2 (100656534): transforming growth factor beta-2 isoform X2 [K13376]
- TGFB3 (100653832): transforming growth factor beta-3 isoform X1 [K13377]
- VDAC2 (100667776): voltage-dependent anion-selective channel protein 2 [K15040]
- VDAC3 (100656308): voltage-dependent anion-selective channel protein 3 [K15041]
- IRS1 (100664968): insulin receptor substrate 1 [K16172]
- PTPA (100672704): serine\/threonine-protein phosphatase 2A activator [K17605]
- TBC1D4 (100675182): TBC1 domain family member 4 isoform X1 [K17902]
- PRKCZ (100673102): protein kinase C zeta type isoform X1 [K18952; EC 2.7.11.13]
- CPT1B (100677247): carnitine O-palmitoyltransferase 1, muscle isoform isoform X1 [K19523; EC 2.3.1.21]
- PRKCB (100672078): LOW QUALITY PROTEIN: protein kinase C beta type [K19662; EC 2.7.11.13]
- PRKCG (100671733): LOW QUALITY PROTEIN: protein kinase C gamma type [K19663; EC 2.7.11.13]
- COL3A1 (100671539): collagen type III alpha [K19720]
- AGER (100661497): advanced glycosylation end product-specific receptor isoform X2 [K19722]
- CYBB (100655878): cytochrome b-245 heavy chain [K21421; EC 1.-.-.-]
- MPC1 (100667434): mitochondrial pyruvate carrier 1 [K22138]
- MPC1L (100672266): mitochondrial pyruvate carrier 1-like protein [K22138]
- MPC2 (100654807): mitochondrial pyruvate carrier 2 [K22139]
- PARP1 (100660971): poly [ADP-ribose] polymerase 1 [K24070; EC 2.4.2.30]
